A KEGG organism pathway
Organism: Aquella oligotrophica (Prokaryotes > Bacteria > Betaproteobacteria > Aquella)
Projected from a reference pathway through KEGG orthologs, so not all of it need apply to this organism.

[Reactions]
- 5-Oxopentanoate <=> Glutarate. 5-Oxopentanoate + NAD+ + H2O <=> Glutarate + NADH + H+ (R02401, EC 1.2.1.20). Catalysed by succinate-semialdehyde dehydrogenase / glutarate-semialdehyde dehydrogenase: gabD (CUN60_06025).
- (S)-2-Hydroxyglutarate => 2-Oxoglutarate. (S)-2-Hydroxyglutarate + Quinone <=> 2-Oxoglutarate + Hydroquinone (R12217, EC 1.1.5.13). Catalysed by (S)-2-hydroxyglutarate dehydrogenase: CUN60_09175.
- Glutaryl-CoA => Crotonoyl-CoA. Glutaryl-CoA + Electron-transferring flavoprotein <=> Crotonoyl-CoA + Reduced electron-transferring flavoprotein + CO2 (R02488, EC 1.3.8.6). Catalysed by glutaryl-CoA dehydrogenase: CUN60_05365.
- Acetoacetyl-CoA => Acetyl-CoA. 2 Acetyl-CoA <=> CoA + Acetoacetyl-CoA (R00238, EC 2.3.1.9). Catalysed by acetyl-CoA C-acetyltransferase: CUN60_01815.
- L-2-Aminoadipate 6-semialdehyde <=> L-2-Aminoadipate (R13037). Catalysed by L-aminoadipate-semialdehyde dehydrogenase: CUN60_04995.
- [Dihydrolipoyllysine-residue succinyltransferase] S-glutaryldihydrolipoyllysine => Glutaryl-CoA. Glutaryl-CoA + Enzyme N6-(dihydrolipoyl)lysine <=> CoA + [Dihydrolipoyllysine-residue succinyltransferase] S-glutaryldihydrolipoyllysine (R02571, EC 2.3.1.61). Catalysed by 2-oxoglutarate dehydrogenase E2 component (dihydrolipoamide succinyltransferase): CUN60_10345.
- Enzyme N6-(dihydrolipoyl)lysine => Enzyme N6-(lipoyl)lysine. Enzyme N6-(dihydrolipoyl)lysine + NAD+ <=> Enzyme N6-(lipoyl)lysine + NADH + H+ (R07618, EC 1.8.1.4). Catalysed by dihydrolipoyl dehydrogenase: lpdA (CUN60_01685), lpdA (CUN60_10325).
- D-Lysine <=> 6-Amino-2-oxohexanoate. D-Lysine + 2-Oxo acid <=> 6-Amino-2-oxohexanoate + D-Amino acid (R02851, EC 2.6.1.21). Catalysed by D-alanine transaminase: CUN60_08165.
- 4-Trimethylammoniobutanal => 4-Trimethylammoniobutanoate. 4-Trimethylammoniobutanal + NAD+ + H2O <=> 4-Trimethylammoniobutanoate + NADH + H+ (R03283, EC 1.2.1.3). Catalysed by aldehyde dehydrogenase (NAD+): CUN60_11150.

The pathway described above: Lysine degradation - Aquella oligotrophica
KEGG pathway nba00310
Class: Metabolism > Amino acid metabolism
